Organism: Candidatus Thioglobus autotrophicus, genome GCF_001293165.1 (Gammaproteobacteria); 9 of 10 orthologous groups of one pathway present.

- PyrB, Asparta (COG0540; Hte carbamoyltransferase, catalytic subunit): SP60_RS04295 (WP_053951451.1, 320 aa)
- PyrC, Dihydroorotase (COG0418; EC 3.5.2.3): SP60_RS04110 (WP_053951418.1, 343 aa)
- PyrD, Dihydroorotate dehydrogenase (COG0167; EC 1.3.5.2): SP60_RS04060 (WP_053951408.1, 321 aa)
- PyrE, Orotate phosphoribosyltransferase (COG0461; EC 2.4.2.10): SP60_RS03415 (WP_053951293.1, 212 aa)
- PyrF, Orotidine-5'-phosphate decarboxylase (COG0284; EC 4.1.1.23): SP60_RS00610 (WP_053950800.1, 231 aa)
- Adk, Adenylate kinase (COG0563; EC 2.7.4.3): SP60_RS03850 (WP_053951370.1, 213 aa), SP60_RS04635 (WP_053951512.1, 216 aa)
- PyrH, Uridylate kinase (COG0528; EC 2.7.4.22): SP60_RS05735 (WP_053951714.1, 237 aa)
- Ndk, Nucleoside diphosphate kinase (COG0105; EC 2.7.4.6): SP60_RS01075 (WP_199401941.1, 143 aa)
- PyrG, CTP synthase (UTP-ammonia lyase) (COG0504; EC 6.3.4.2): SP60_RS07010 (WP_053951947.1, 546 aa)
Not found in this genome: AllB (COG0044)

Pathway or system: Pyrimidine biosynthesis.
